Thiamine diphosphate biosynthesis in Brevundimonas naejangsanensis

Class: Cofactor biosynthesis. Proteins placed by automatic annotation (unreviewed entries).

Sub-pathway: thiamine phosphate from 4-amino-2-methyl-5-diphosphomethylpyrimidine and 4-methyl-5-(2-phosphoethyl)-thiazole
Step 1 of 1: thiamine phosphate synthase (EC 2.5.1.3). Genes: thiE (D8I30_09210, A0A494RPR1)
  4-methyl-5-(2-phosphooxyethyl)-thiazole + 4-amino-2-methyl-5-(diphosphooxymethyl)pyrimidine + H(+) = thiamine phosphate + diphosphate [RHEA:22328]
  2-(2-carboxy-4-methylthiazol-5-yl)ethyl phosphate + 4-amino-2-methyl-5-(diphosphooxymethyl)pyrimidine + 2 H(+) = thiamine phosphate + CO2 + diphosphate [RHEA:47848]
  2-[(2R,5Z)-2-carboxy-4-methylthiazol-5(2H)-ylidene]ethyl phosphate + 4-amino-2-methyl-5-(diphosphooxymethyl)pyrimidine + 2 H(+) = thiamine phosphate + CO2 + diphosphate [RHEA:47844]
Step 1 of 1: thiamine phosphate synthase (EC 2.5.1.3). Genes: thiE (DA69_08325, A0A172Y6H1)
  2-(2-carboxy-4-methylthiazol-5-yl)ethyl phosphate + 4-amino-2-methyl-5-(diphosphooxymethyl)pyrimidine + 2 H(+) = thiamine phosphate + CO2 + diphosphate [RHEA:47848]
  4-methyl-5-(2-phosphooxyethyl)-thiazole + 4-amino-2-methyl-5-(diphosphooxymethyl)pyrimidine + H(+) = thiamine phosphate + diphosphate [RHEA:22328]
  2-[(2R,5Z)-2-carboxy-4-methylthiazol-5(2H)-ylidene]ethyl phosphate + 4-amino-2-methyl-5-(diphosphooxymethyl)pyrimidine + 2 H(+) = thiamine phosphate + CO2 + diphosphate [RHEA:47844]

Sub-pathway: thiamine diphosphate from thiamine phosphate
Step 1 of 1: thiamine-phosphate kinase (EC 2.7.4.16). Genes: thiL (DA69_05505, A0A172Y512), thiL (D8I30_13260, A0A494RIR5)
  thiamine phosphate + ATP = thiamine diphosphate + ADP [RHEA:15913]

Not placed at a step:
Member: phosphomethylpyrimidine synthase (EC 4.1.99.17). Genes: thiC (DA69_00470, A0A172Y989), thiC (D8I30_02715, A0A494RIL6)
  5-amino-1-(5-phospho-beta-D-ribosyl)imidazole + S-adenosyl-L-methionine = 4-amino-2-methyl-5-(phosphooxymethyl)pyrimidine + CO + 5'-deoxyadenosine + formate + L-methionine + 3 H(+) [RHEA:24840]
Member: thiazole synthase (EC 2.8.1.10). Genes: thiG (DA69_06585, A0A172Y5E8), thiG (D8I30_14195, A0A494RIG9)
  [ThiS sulfur-carrier protein]-C-terminal-Gly-aminoethanethioate + 2-iminoacetate + 1-deoxy-D-xylulose 5-phosphate = [ThiS sulfur-carrier protein]-C-terminal Gly-Gly + 2-[(2R,5Z)-2-carboxy-4-methylthiazol-5(2H)-ylidene]ethyl phosphate + 2 H2O + H(+) [RHEA:26297]
Other members. Genes: DA69_09765 (A0A172Y718), thiD (D8I30_02580, A0A494RQ70)
